N-acetylneuraminate degradation in Sclerurus mexicanus

Class: Amino-sugar metabolism. Proteins placed by automatic annotation (unreviewed entries).

Sub-pathway: D-fructose 6-phosphate from N-acetylneuraminate
Step 4 of 5: N-acetylglucosamine-6-phosphate deacetylase (EC 3.5.1.25). Genes: Amdhd2 (SCLMEX_R01239, A0A7K8W8S9)
  N-acetyl-D-glucosamine 6-phosphate + H2O = D-glucosamine 6-phosphate + acetate [RHEA:22936]
